Coraliomargarita akajimensis DSM 45221

Carbohydrate-active enzymes of this genome, by CAZy family (locus or protein name [GenBank protein]).
Taxonomy ID: 583355
Lineage: cellular organisms; Bacteria; Pseudomonadati; PVC group; Verrucomicrobiota; Opitutia; Puniceicoccales; Coraliomargaritaceae; Coraliomargarita; Coraliomargarita akajimensis
Glycoside Hydrolases (GH) in 73 proteins; GlycosylTransferases (GT) in 41 proteins; Polysaccharide Lyases (PL) in 1 proteins; Carbohydrate Esterases (CE) in 3 proteins; Carbohydrate-Binding Modules (CBM) in 31 proteins

GH2
  Caka_0227 [ADE53254.1]
  Caka_0365 [ADE53390.1]
  Caka_0368 [ADE53393.1]
  Caka_0607 [ADE53632.1]
  Caka_0609 [ADE53634.1]
  Caka_0755 [ADE53779.1]
GH13
  Caka_0769 [ADE53793.1]
GH16
  Caka_0054 [ADE53083.1]
  Caka_0059 [ADE53088.1]
  Caka_0228 [ADE53255.1]
  Caka_0364 [ADE53389.1]
  Caka_0378 [ADE53403.1]
  Caka_0379 [ADE53404.1]
  Caka_0433 [ADE53458.1]
  Caka_0442 [ADE53467.1]
  Caka_0490 [ADE53515.1]
  Caka_0553 [ADE53578.1]
  Caka_1008 [ADE54030.1]
  Caka_0057 [ADE53086.1]
  Caka_0603 [ADE53628.1]
  Caka_3120 [ADE56133.1]
GH16+CBM6+CBM108
  Caka_0634 [ADE53659.1]
GH16+CBM92
  Caka_0071 [ADE53100.1]
  Caka_0989 [ADE54011.1]
GH16+CBMnc
  Caka_0895 [ADE53917.1]
GH20
  Caka_2219 [ADE55236.1]
GH28
  Caka_0458 [ADE53483.1]
GH29
  α-L-glycosidase (Caka_0074) [ADE53103.1]
  Caka_0507 [ADE53532.1]
  Caka_0530 [ADE53555.1]
  Caka_0789 [ADE53813.1]
  Caka_0974 [ADE53996.1]
  Caka_0480 (possible fragment) [ADE53505.1]
  α-L-fucosidase (Caka_0506) [ADE53531.1]
  α-L-glucosidase (Caka_0522) [ADE53547.1]
  α-L-fucosidase (Caka_0523) [ADE53548.1]
  α-L-glucosidase (Caka_0536) [ADE53561.1]
  Caka_0537 [ADE53562.1]
GH43+CBM6
  Caka_0978 [ADE54000.1]
GH50
  Caka_0369 [ADE53394.1]
GH77
  Caka_0693 [ADE53717.1]
GH86
  Caka_0371 [ADE53396.1]
  Caka_0375 [ADE53400.1]
  Caka_0376 [ADE53401.1]
  Caka_0476 [ADE53501.1]
  Caka_0610 [ADE53635.1]
  Caka_0058 [ADE53087.1]
  Caka_0252 [ADE53278.1]
  Caka_0475 [ADE53500.1]
  Caka_0508 [ADE53533.1]
  Caka_0559 [ADE53584.1]
  Caka_0973 [ADE53995.1]
  Caka_1014 [ADE54036.1]
GH86+CBM101+CBM101+CBM101
  Caka_0493 [ADE53518.1]
GH86+CBM6+CBM6+CBM6
  Caka_0135 [ADE53164.1]
GH86+CBM6+CBM99+CBM99+CBM108
  Caka_1253 [ADE54273.1]
GH86+CBM92
  Caka_0995 [ADE54017.1]
GH95
  Caka_0558 [ADE53583.1]
GH105
  Caka_0449 [ADE53474.1]
  Caka_0811 [ADE53835.1]
  Caka_0898 [ADE53920.1]
GH115
  Caka_0539 [ADE53564.1]
GH117
  Caka_0153 [ADE53181.1]
  Caka_0372 [ADE53397.1]
  Caka_0756 [ADE53780.1]
  Caka_0830 [ADE53854.1]
  Caka_0612 [ADE53637.1]
GH120+CBM6+GH120
  Caka_3117 [ADE56130.1]
GH167
  Caka_0198 [ADE53225.1]
GH171
  Caka_1735 [ADE54754.1]
GT1
  Caka_1244 [ADE54264.1]
GT2
  Caka_0396 [ADE53421.1]
  Caka_2172 [ADE55190.1]
  Caka_2204 [ADE55221.1]
  Caka_2301 [ADE55318.1]
  Caka_2306 [ADE55323.1]
  Caka_2550 [ADE55566.1]
  Caka_2552 [ADE55568.1]
  Caka_2814 [ADE55827.1]
  Caka_2879 [ADE55892.1]
  Caka_1724 [ADE54743.1]
  Caka_2547 [ADE55563.1]
GT4
  Caka_0770 [ADE53794.1]
  Caka_1046 [ADE54068.1]
  Caka_1885 [ADE54903.1]
  Caka_2553 [ADE55569.1]
  Caka_0393 [ADE53418.1]
  Caka_0399 [ADE53424.1]
  Caka_1982 [ADE55000.1]
  Caka_1983 [ADE55001.1]
  Caka_1984 [ADE55002.1]
  Caka_1988 [ADE55006.1]
  Caka_2299 [ADE55316.1]
  Caka_2386 [ADE55402.1]
  Caka_1160 [ADE54181.1]
GT5
  Caka_1128 [ADE54149.1]
GT8
  Caka_2544 [ADE55560.1]
GT10
  Caka_2548 (possible fragment) [ADE55564.1]
GT19
  Caka_0835 [ADE53859.1]
GT26
  Caka_0405 [ADE53430.1]
GT28
  Caka_3072 [ADE56085.1]
GT30
  Caka_2996 [ADE56009.1]
GT35
  Caka_1614 [ADE54633.1]
GT81
  Caka_1159 [ADE54180.1]
GT83
  Caka_1726 [ADE54745.1]
GT119
  Caka_3071 [ADE56084.1]
  Caka_1731 [ADE54750.1]
GT121
  Caka_1989 [ADE55007.1]
GTnc
  Caka_1433 [ADE54452.1]
  Caka_1990 [ADE55008.1]
  Caka_2545 [ADE55561.1]
PL29
  Caka_3060 [ADE56073.1]
CE11
  Caka_1611 [ADE54630.1]
CE20
  Caka_1006 [ADE54028.1]
  Caka_0463 [ADE53488.1]
CBM6
  Caka_0119 [ADE53148.1]
  Caka_0120 [ADE53149.1]
CBM6+CBM57
  Caka_0644 [ADE53669.1]
CBM48+GH13
  Caka_0932 (probable fragment) [ADE53954.1]
  Caka_1618 [ADE54637.1]
CBM50
  Caka_1104 [ADE54125.1]
CBM50+CBM50
  Caka_1802 [ADE54821.1]
CBM57
  Caka_0078 [ADE53107.1]
CBM92
  Caka_0092 [ADE53121.1]
  Caka_1007 (fragment) [ADE54029.1]
CBM92+GH118
  Caka_1254 [ADE54274.1]
CBM99
  Caka_2826 [ADE55839.1]
CBM99+CBM99+CBM96
  Caka_0492 [ADE53517.1]
CBM99+CBM99+CBM99+CBM96
  Caka_0087 [ADE53116.1]
CBM108+CBM108
  Caka_0122 [ADE53151.1]